(S)-3-hydroxy-3-methylglutaryl-CoA degradation in Pseudomonas syringae pv. coryli

Class: Metabolic intermediate metabolism. Proteins placed by automatic annotation (unreviewed entries).

Sub-pathway: acetoacetate from (S)-3-hydroxy-3-methylglutaryl-CoA
Step 1 of 1: hydroxymethylglutaryl-CoA lyase (EC 4.1.3.4). Genes: ALO75_00847 (A0A0P9NC62)
  (3S)-3-hydroxy-3-methylglutaryl-CoA = acetoacetate + acetyl-CoA [RHEA:24404]
